Organism: Carpinus fangiana
Source: MapMan bin assignment (PLAZA 5.0)

Genes assigned to this bin (6):
Cfa000902, Cfa013853, Cfa002194, Cfa018430, Cfa018113, Cfa023756

MapMan bin: Vesicle trafficking > post-Golgi trafficking > clathrin coated vesicle (CCV) machinery > CCV accessory factor activities > clathrin uncoating protein (AUL)
Identifier: 22.3.1.8.4
Parent bin: Vesicle trafficking > post-Golgi trafficking > clathrin coated vesicle (CCV) machinery > CCV accessory factor activities
